Organism: Solanum lycopersicum
Source: MapMan bin assignment (MapMan store resource 539)

Genes assigned to this bin (1):
- LOC101255651 (uncharacterized LOC101255651)

MapMan bin: RNA biosynthesis > DNA-dependent RNA polymerase complexes > RNA polymerase I complex > subunit NRPA11
Identifier: 15.1.1.7
Parent bin: RNA biosynthesis > DNA-dependent RNA polymerase complexes > RNA polymerase I complex
